UMP biosynthesis via de novo pathway in Maritimibacter fusiformis

Class: Pyrimidine metabolism. Proteins placed by automatic annotation (unreviewed entries).

Sub-pathway: (S)-dihydroorotate from bicarbonate
Step 1 of 3: carbamoyl-phosphate synthase (glutamine-hydrolyzing) (EC 6.3.5.5); glutaminase (EC 3.5.1.2). Genes: carA (FVF75_02470, A0A5D0RN99)
  hydrogencarbonate + L-glutamine + 2 ATP + H2O = carbamoyl phosphate + L-glutamate + 2 ADP + phosphate + 2 H(+) [RHEA:18633]
  L-glutamine + H2O = L-glutamate + NH4(+) [RHEA:15889]
Step 1 of 3: carbamoyl-phosphate synthase (glutamine-hydrolyzing) (EC 6.3.5.5); carbamoyl-phosphate synthase (ammonia) (EC 6.3.4.16). Genes: carB (FVF75_13635, A0A5D0RIB8)
  hydrogencarbonate + L-glutamine + 2 ATP + H2O = carbamoyl phosphate + L-glutamate + 2 ADP + phosphate + 2 H(+) [RHEA:18633]
  hydrogencarbonate + NH4(+) + 2 ATP = carbamoyl phosphate + 2 ADP + phosphate + 2 H(+) [RHEA:18029]
Step 2 of 3: aspartate carbamoyltransferase (EC 2.1.3.2). Genes: pyrB (FVF75_04810, A0A5D0RK98)
  carbamoyl phosphate + L-aspartate = N-carbamoyl-L-aspartate + phosphate + H(+) [RHEA:20013]
Step 3 of 3: dihydroorotase (EC 3.5.2.3). Genes: pyrC (FVF75_00545, A0A5D0RR05)
  (S)-dihydroorotate + H2O = N-carbamoyl-L-aspartate + H(+) [RHEA:24296]

Sub-pathway: orotate from (S)-dihydroorotate (quinone route)
Step 1 of 1: dihydroorotate dehydrogenase (quinone) (EC 1.3.5.2). Genes: FVF75_06525 (A0A5D0RP02)
  (S)-dihydroorotate + a quinone = orotate + a quinol [RHEA:30187]

Sub-pathway: UMP from orotate
Step 1 of 2: orotate phosphoribosyltransferase (EC 2.4.2.10). Genes: pyrE (FVF75_00550, A0A5D0RPN2)
  orotidine 5'-phosphate + diphosphate = orotate + 5-phospho-alpha-D-ribose 1-diphosphate [RHEA:10380]
Step 2 of 2: orotidine-5'-phosphate decarboxylase (EC 4.1.1.23). Genes: pyrF (FVF75_14810, A0A5D0R7U3)
  orotidine 5'-phosphate + H(+) = UMP + CO2 [RHEA:11596]
